Reactions with no subsystem in Prochlorococcus marinus str MIT 9312
Subsystem of EMBL GEMs Prochlorococcus marinus str MIT 9312, a genome-scale metabolic model of Prochlorococcus marinus str MIT 9312. It holds 10 reactions and 6 genes.

- Glutaredoxin (oxidized) + 2 Reduced glutathione -> Glutaredoxin (reduced) + Oxidized glutathione in the cytosol. Glutaredoxin reductase (EC 1.8.4.2), encoded by WP_011375747.1 or WP_011376672.1.
- 5-Formamido-1-(5-phospho-D-ribosyl)imidazole-4-carboxamide -> H2O + IMP in the cytosol. IMP cyclohydrolase (EC 3.5.4.10), encoded by WP_011375831.1.
- (S)-2-Acetolactate + H+ + NADPH -> (R)-2,3-Dihydroxy-3-methylbutanoate + NADP+ in the cytosol. Acetohydroxy acid isomeroreductase (EC 1.1.1.86), encoded by WP_011376957.1.
- Nicotinate D-ribonucleotide + Diphosphate <-> H+ + Nicotinate + 5-Phospho-alpha-D-ribose 1-diphosphate in the cytosol. Nicotinate phosphoribosyltransferase, no gene assigned.
- L-Glutamate + N-Succinyl-2-L-amino-6-oxoheptanedioate -> 2-Oxoglutarate + N-Succinyl-LL-2,6-diaminoheptanedioate in the cytosol. Succinyldiaminopimelate transaminase (EC 2.6.1.17), no gene assigned.
- 8 H+ + Sulfite + 3 Ferredoxin (reduced form 4:2) -> 3 H2O + Hydrogen sulfide + 3 Ferredoxin (oxidized form 4:2) in the cytosol. Sulfite reductase (ferredoxin dependent), no gene assigned.
- L-Cysteine + H+ + NADPH -> L-Alanine + Hydrogen sulfide + NADP+ in the cytosol. Cysteine lyase (nadph), encoded by WP_011375971.1.
- 0.000215957 10-Formyltetrahydrofolate + 0.497466 L-Alanine + 0.000215957 S-Adenosyl-L-methionine + 0.286451 L-Arginine + 0.233442 L-Asparagine + 0.233442 L-Aspartate + 52.4155 ATP + 0.00504062 Calcium + 0.00504062 Chloride + 0.000557809 CoA + 9.68419e-05 Co2+ + 0.129292 CTP + 0.000686609 Cu2+ + 0.0886878 L-Cysteine + 0.0253397 DATP + 0.0261638 DCTP + 0.0261638 DGTP + 0.0253397 DTTP + 0.000215957 FAD + 0.00650293 Fe2+ + 0.00756142 Fe3+ + 0.254849 L-Glutamine + 0.254849 L-Glutamate + 0.59329 Glycine + 0.208303 GTP + 47.0666 H2O + 0.0917461 L-Histidine + 0.281354 L-Isoleucine + 0.189029 Potassium + 0.436303 L-Leucine + 0.332324 L-Lysine + 0.148832 L-Methionine + 0.00840103 Magnesium + 0.000215957 5,10-Methylenetetrahydrofolate + 0.000669178 Mn2+ + 9.68419e-05 Menaquinol 8 + 0.00177318 NAD+ + 0.000432883 NADP+ + 0.179414 L-Phenylalanine + 0.214074 L-Proline + 0.000215957 Pyridoxal 5'-phosphate + 0.000215957 Riboflavin + 0.208977 L-Serine + 0.004201 Sulfate + 0.000215957 5,6,7,8-Tetrahydrofolate + 0.000215957 Thiamine diphosphate + 0.245675 L-Threonine + 0.0550478 L-Tryptophan + 0.133541 L-Tyrosine + 0.0968419 Undecaprenyl-diphospho-N-acetylmuramoyl-(N-acetylglucosamine)-L-ala-D-glu-meso-2,6-diaminopimeloyl-D-ala-D-ala + 0.139553 UTP + 0.409798 L-Valine + 0.000330231 Zinc -> 52.2462 ADP + 52.2462 H+ + 52.242 Phosphate + 0.749462 Diphosphate in the cytosol. Biomass reaction, no gene assigned.
- H2O + L Cystathionine -> 2-Oxobutanoate + L-Cysteine + Ammonium in the cytosol. Cystathionine g lyase, encoded by WP_011375965.1.
- L-Cysteine + O-Succinyl-L-homoserine -> H+ + Succinate + L Cystathionine in the cytosol. O succinylhomoserine lyase  L cysteine, no gene assigned.